Anaplerotic Reactions in Psychroflexus sediminis DSM 19803
Subsystem of EMBL GEMs Psychroflexus sediminis DSM 19803, a genome-scale metabolic model of Psychroflexus sediminis DSM 19803. It holds 5 reactions and 6 genes.
The model file names no subsystems; reactions are grouped by the subsystem or pathway that their identifiers have in BiGG, VMH, KEGG or MetaCyc, so a group may be only a fragment of its pathway.

1. Malic enzyme (NADP), EC 1.1.1.40
   L-Malate + NADP+ => CO2 + NADPH + Pyruvate  (cytosol)
   Genes: WP_093365193.1

2. Inorganic diphosphatase, EC 3.6.1.1
   H2O + Diphosphate => H+ + 2 Phosphate  (cytosol)
   Genes: WP_093364215.1 or WP_093367297.1 or WP_093368831.1

3. Inorganic triphosphatase, EC 3.6.1.25
   H2O + Inorganic triphosphate => H+ + Phosphate + Diphosphate  (cytosol)
   Genes: WP_093364215.1 or WP_093368831.1

4. Phosphoenolpyruvate carboxylase, EC 4.1.1.31
   CO2 + H2O + Phosphoenolpyruvate => H+ + Oxaloacetate + Phosphate  (cytosol)
   Genes: WP_093365403.1

5. Phosphoenolpyruvate carboxykinase, EC 4.1.1.49
   ATP + Oxaloacetate => ADP + CO2 + Phosphoenolpyruvate  (cytosol)
   Genes: WP_093364432.1

Genes: WP_093365193.1, WP_093364215.1, WP_093367297.1, WP_093368831.1, WP_093365403.1, WP_093364432.1